Squalene and cholesterol synthesis in Leptotrichia goodfellowii F0264
Subsystem of AGORA2 Leptotrichia goodfellowii F0264, a genome-scale metabolic model of Leptotrichia goodfellowii F0264, version 2.01. It holds 5 reactions and 5 genes.
Reactions are grouped by the subsystem they have in other AGORA2 strains.

- CoA + H+ + Hydroxymethylglutaryl-CoA <-> Acetoacetyl-CoA + Acetyl-CoA + H2O in the cytoplasm. Hydroxymethylglutaryl CoA synthase (EC 2.3.3.10), encoded by HMPREF0554_RS01230.
- ATP + (R)-mevalonate -> (R)-5-phosphonatomevalonate(3-) + ADP + H+ in the cytoplasm. Mevalonate Kinase (ATP) Cytosol, encoded by HMPREF0554_RS09080.
- (R)-5-phosphonatomevalonate(3-) + ATP -> (R)-5-Diphosphomevalonate + ADP in the cytoplasm. Phosphomevalonate Kinase, Cytosol, encoded by HMPREF0554_RS00380.
- (R)-5-Diphosphomevalonate + ATP -> ADP + CO2 + Isopentenyl diphosphate + phosphate in the cytoplasm. Diphosphomevalonate Decarboxylase, Cytosol, encoded by HMPREF0554_RS00385.
- Isopentenyl diphosphate <-> Dimethylallyl diphosphate in the cytoplasm. Isopentenyl-Diphosphate D-Isomerase (EC 5.3.3.2), encoded by HMPREF0554_RS00370.